Chromatin organisation > post-translational histone modification > histone methylation > JmjC-domain histone demethylase activities > histone demethylase (KDM2)
Physcomitrium patens, MapMan bin assignment (MapMan store resource 542)

Identifier: 12.3.1.4.1
Parent bin: Chromatin organisation > post-translational histone modification > histone methylation > JmjC-domain histone demethylase activities

Genes assigned to this bin (1):
- pp3c9_3630v3.1
